LPS lipid A biosynthesis in Paracoccus halophilus

Class: Bacterial outer membrane biogenesis. Proteins placed by automatic annotation (unreviewed entries).

Member: glucosamine-1-phosphate N-acetyltransferase (EC 2.3.1.157); UDP-N-acetylglucosamine diphosphorylase (EC 2.7.7.23). Genes: glmU (IT41_13235, A0A099EZ63)
  alpha-D-glucosamine 1-phosphate + acetyl-CoA = N-acetyl-alpha-D-glucosamine 1-phosphate + CoA + H(+) [RHEA:13725]
  N-acetyl-alpha-D-glucosamine 1-phosphate + UTP + H(+) = UDP-N-acetyl-alpha-D-glucosamine + diphosphate [RHEA:13509]
Member: UDP-3-O-(3-hydroxymyristoyl)glucosamine N-acyltransferase (EC 2.3.1.191). Genes: lpxD (IT41_07310, A0A099F4W0)
  a UDP-3-O-[(3R)-3-hydroxyacyl]-alpha-D-glucosamine + a (3R)-hydroxyacyl-[ACP] = a UDP-2-N,3-O-bis[(3R)-3-hydroxyacyl]-alpha-D-glucosamine + holo-[ACP] + H(+) [RHEA:53836]
